Organism: Aquipseudomonas campi. Proteins placed by automatic annotation (unreviewed entries).

Sub-pathway: IMP from 5-formamido-1-(5-phospho-D-ribosyl)imidazole-4-carboxamide
Step 1 of 1: IMP cyclohydrolase (EC 3.5.4.10); phosphoribosylaminoimidazolecarboxamide formyltransferase (EC 2.1.2.3). Genes: purH (HNE05_02110, A0A6M8FDI2)
  IMP + H2O = 5-formamido-1-(5-phospho-D-ribosyl)imidazole-4-carboxamide [RHEA:18445]
  (6R)-10-formyltetrahydrofolate + 5-amino-1-(5-phospho-beta-D-ribosyl)imidazole-4-carboxamide = 5-formamido-1-(5-phospho-D-ribosyl)imidazole-4-carboxamide + (6S)-5,6,7,8-tetrahydrofolate [RHEA:22192]

Sub-pathway: N(1)-(5-phospho-D-ribosyl)glycinamide from 5-phospho-alpha-D-ribose 1-diphosphate
Step 1 of 2: amidophosphoribosyltransferase (EC 2.4.2.14). Genes: purF (HNE05_10280, A0A6M8G3P0)
  5-phospho-beta-D-ribosylamine + L-glutamate + diphosphate = 5-phospho-alpha-D-ribose 1-diphosphate + L-glutamine + H2O [RHEA:14905]
Step 2 of 2: phosphoribosylamine--glycine ligase (EC 6.3.4.13). Genes: purD (HNE05_02105, A0A6M8F4T9)
  5-phospho-beta-D-ribosylamine + glycine + ATP = N(1)-(5-phospho-beta-D-ribosyl)glycinamide + ADP + phosphate + H(+) [RHEA:17453]

Sub-pathway: N(2)-formyl-N(1)-(5-phospho-D-ribosyl)glycinamide from N(1)-(5-phospho-D-ribosyl)glycinamide (10-formyl THF route)
Step 1 of 1: phosphoribosylglycinamide formyltransferase 1 (EC 2.1.2.2). Genes: purN (HNE05_03990, A0A6M8FEC4)
  N(1)-(5-phospho-beta-D-ribosyl)glycinamide + (6R)-10-formyltetrahydrofolate = N(2)-formyl-N(1)-(5-phospho-beta-D-ribosyl)glycinamide + (6S)-5,6,7,8-tetrahydrofolate + H(+) [RHEA:15053]

Sub-pathway: N(2)-formyl-N(1)-(5-phospho-D-ribosyl)glycinamide from N(1)-(5-phospho-D-ribosyl)glycinamide (formate route)
Step 1 of 1: phosphoribosylglycinamide formyltransferase 2 (EC 6.3.1.21). Genes: purT (HNE05_13425, A0A6M8FIY8)
  N(1)-(5-phospho-beta-D-ribosyl)glycinamide + formate + ATP = N(2)-formyl-N(1)-(5-phospho-beta-D-ribosyl)glycinamide + ADP + phosphate + H(+) [RHEA:24829]

Sub-pathway: 5-amino-1-(5-phospho-D-ribosyl)imidazole from N(2)-formyl-N(1)-(5-phospho-D-ribosyl)glycinamide
Step 1 of 2: phosphoribosylformylglycinamidine synthase (EC 6.3.5.3). Genes: purL (HNE05_13485, A0A6M8FDN2)
  N(2)-formyl-N(1)-(5-phospho-beta-D-ribosyl)glycinamide + L-glutamine + ATP + H2O = 2-formamido-N(1)-(5-O-phospho-beta-D-ribosyl)acetamidine + L-glutamate + ADP + phosphate + H(+) [RHEA:17129]
Step 2 of 2: phosphoribosylformylglycinamidine cyclo-ligase (EC 6.3.3.1). Genes: purM (HNE05_03995, A0A6M8F8J8)
  2-formamido-N(1)-(5-O-phospho-beta-D-ribosyl)acetamidine + ATP = 5-amino-1-(5-phospho-beta-D-ribosyl)imidazole + ADP + phosphate + H(+) [RHEA:23032]

Sub-pathway: 5-amino-1-(5-phospho-D-ribosyl)imidazole-4-carboxylate from 5-amino-1-(5-phospho-D-ribosyl)imidazole (N5-CAIR route)
Step 1 of 2: 5-(carboxyamino)imidazole ribonucleotide synthase (EC 6.3.4.18). Genes: purK (HNE05_18535, A0A6M8FWI9)
  5-amino-1-(5-phospho-beta-D-ribosyl)imidazole + hydrogencarbonate + ATP = 5-carboxyamino-1-(5-phospho-D-ribosyl)imidazole + ADP + phosphate + 2 H(+) [RHEA:19317]
Step 2 of 2: 5-(carboxyamino)imidazole ribonucleotide mutase (EC 5.4.99.18). Genes: purE (HNE05_18530, A0A6M8FKU5)
  5-carboxyamino-1-(5-phospho-D-ribosyl)imidazole + H(+) = 5-amino-1-(5-phospho-D-ribosyl)imidazole-4-carboxylate [RHEA:13193]

Sub-pathway: 5-amino-1-(5-phospho-D-ribosyl)imidazole-4-carboxamide from 5-amino-1-(5-phospho-D-ribosyl)imidazole-4-carboxylate
Step 1 of 2: phosphoribosylaminoimidazolesuccinocarboxamide synthase (EC 6.3.2.6). Genes: purC (HNE05_11780, A0A6M8FJ85)
  5-amino-1-(5-phospho-D-ribosyl)imidazole-4-carboxylate + L-aspartate + ATP = (2S)-2-[5-amino-1-(5-phospho-beta-D-ribosyl)imidazole-4-carboxamido]succinate + ADP + phosphate + 2 H(+) [RHEA:22628]
Step 2 of 2: adenylosuccinate lyase (EC 4.3.2.2). Genes: purB (HNE05_08825, A0A6M8F842)
  N(6)-(1,2-dicarboxyethyl)-AMP = fumarate + AMP [RHEA:16853]
  (2S)-2-[5-amino-1-(5-phospho-beta-D-ribosyl)imidazole-4-carboxamido]succinate = 5-amino-1-(5-phospho-beta-D-ribosyl)imidazole-4-carboxamide + fumarate [RHEA:23920]

Sub-pathway: formate from 10-formyl-5,6,7,8-tetrahydrofolate
Step 1 of 1: formyltetrahydrofolate deformylase (EC 3.5.1.10). Genes: purU (HNE05_12695, A0A6M8FA45)
  (6R)-10-formyltetrahydrofolate + H2O = (6S)-5,6,7,8-tetrahydrofolate + formate + H(+) [RHEA:19833]

Pathway: IMP biosynthesis via de novo pathway (purine metabolism) in Aquipseudomonas campi.
